Citrate cycle (TCA cycle) in Caldicellulosiruptor kronotskyensis (strain DSM 18902 / VKM B-2412 / 2002)
Subsystem of Path2Models BMID000000141837, a genome-scale metabolic model of Caldicellulosiruptor kronotskyensis (strain DSM 18902 / VKM B-2412 / 2002). It holds 22 reactions and 31 genes.
The model assigns no subsystems; reactions are grouped by the KEGG pathway of their KEGG reaction, so a group may be only a fragment of its pathway. Arrows are two-way because the pipeline did not curate directions.

1. isocitrate hydro-lyase (cis-aconitate-forming) (MNXR30609_i), EC 4.2.1.3
   H2O + cis-aconitate(3-) <=> isocitrate(3-)  (intracellular)
   Genes: Calkro_2109

2. Isocitrate:NAD+ oxidoreductase (decarboxylating) (MNXR31728_i), EC 1.1.1.286, 1.1.1.41
   NAD(+) + isocitrate(3-) <=> NADH(2-) + CO(2) + 2-oxoglutarate  (intracellular)
   Genes: Calkro_2108

3. 2-oxoglutarate:ferredoxin oxidoreductase (decarboxylating) (MNXR3972_i), EC 1.2.7.3
   2 H(+) + CO(2) + 2 reduced ferredoxin + succinyl-CoA(5-) <=> CoA + 2 oxidized ferredoxin + 2-oxoglutarate  (intracellular)
   Genes: Calkro_1596 or Calkro_1597 or Calkro_1598 or Calkro_1599 or Calkro_1927

4. R00621 (MNXR59171_i), EC 1.2.4.2
   2 H(+) + 2-oxoglutarate + Thiamine diphosphate <=> CO(2) + 3-Carboxy-1-hydroxypropyl-ThPP  (intracellular)
   Genes: Calkro_1596 or Calkro_1597 or Calkro_1598 or Calkro_1599 or Calkro_1927

5. R03316 (MNXR59473_i), EC 1.2.4.2
   [Dihydrolipoyllysine-residue succinyltransferase] S-succinyldihydrolipoyllysine + Thiamine diphosphate <=> 3-Carboxy-1-hydroxypropyl-ThPP + Enzyme N6-(lipoyl)lysine  (intracellular)
   Genes: Calkro_1596 or Calkro_1597 or Calkro_1598 or Calkro_1599 or Calkro_1927

6. enzyme N6-(dihydrolipoyl)lysine:NAD+ oxidoreductase (MNXR60456_i), EC 1.8.1.4
   H(+) + NADH(2-) + Enzyme N6-(lipoyl)lysine <=> dihydrolipoylprotein + NAD(+)  (intracellular)
   Genes: Calkro_1927 or Calkro_1596 or Calkro_1597 or Calkro_1598 or Calkro_1599 or Calkro_1926 or Calkro_1928 or Calkro_1006 or Calkro_1007 or Calkro_1777 or Calkro_1778 or Calkro_1779 or Calkro_1780

7. acetyl-CoA:enzyme N6-(dihydrolipoyl)lysine S-acetyltransferase (MNXR15075_i), EC 2.3.1.12
   dihydrolipoylprotein + acetyl-CoA(4-) <=> CoA + [Dihydrolipoyllysine-residue acetyltransferase] S-acetyldihydrolipoyllysine  (intracellular)
   Genes: Calkro_1928 or Calkro_1927 or Calkro_1006 or Calkro_1007 or Calkro_1777 or Calkro_1778 or Calkro_1779 or Calkro_1780

8. R03270 (MNXR59470_i), EC 1.2.4.1
   H(+) + [Dihydrolipoyllysine-residue acetyltransferase] S-acetyldihydrolipoyllysine + Thiamine diphosphate <=> 2-Hydroxyethyl-ThPP + Enzyme N6-(lipoyl)lysine  (intracellular)
   Genes: Calkro_1927 or Calkro_1928 or Calkro_1006 or Calkro_1007 or Calkro_1777 or Calkro_1778 or Calkro_1779 or Calkro_1780

9. pyruvate:thiamin diphosphate acetaldehydetransferase (decarboxylating) (MNXR59103_i), EC 1.2.4.1, 2.2.1.6, 4.1.1.1
   H(+) + H(+) + pyruvate + Thiamine diphosphate <=> CO(2) + 2-Hydroxyethyl-ThPP  (intracellular)
   Genes: Calkro_1960 or Calkro_2144 or Calkro_2145 or Calkro_1927 or Calkro_1928 or Calkro_1006 or Calkro_1007 or Calkro_1777 or Calkro_1778 or Calkro_1779 or Calkro_1780

10. GTP:oxaloacetate carboxy-lyase (adding GTP;phosphoenolpyruvate-forming) (MNXR55831_i), EC 4.1.1.32
   H(+) + oxaloacetate + GTP <=> CO(2) + GDP(2-) + phosphoenolpyruvate  (intracellular)
   Genes: Calkro_2242 or MetaCyc_GI5C_2300_MONOMER

11. ITP:oxaloacetate carboxy-lyase (adding ITP; phosphoenolpyruvate-forming) (MNXR57656_i), EC 4.1.1.32, 4.1.1.49
   H(+) + CO(2) + phosphoenolpyruvate + IDP <=> ITP(3-) + oxaloacetate  (intracellular)
   Genes: Calkro_2242

12. ATP:oxaloacetate carboxy-lyase (transphosphorylating;phosphoenolpyruvate-forming) (MNXR4383_i), EC 4.1.1.49
   CO(2) + ADP + phosphoenolpyruvate <=> ATP + oxaloacetate  (intracellular)
   Genes: Calkro_2242

13. Pyruvate:carbon-dioxide ligase (ADP-forming) (MNXR4112_i), EC 6.4.1.1
   pyruvate + ATP + bicarbonate <=> H(+) + oxaloacetate + ADP + phosphate  (intracellular)
   Genes: Calkro_0331 or Calkro_1382

14. (S)-malate:NAD+ oxidoreductase (MNXR3464_i), EC 1.1.1.299, 1.1.1.37, 1.1.1.38
   H(+) + NADH(2-) + oxaloacetate <=> NAD(+) + (S)-malate  (intracellular)
   Genes: MetaCyc_GI5C_819_MONOMER

15. (S)-malate hydro-lyase (fumarate-forming) (MNXR2338_i), EC 4.2.1.2
   H2O + fumarate(2-) <=> (S)-malate  (intracellular)
   Genes: Calkro_2137 or Calkro_2566 or MetaCyc_GI5C_2623_MONOMER

16. acetyl-CoA:oxaloacetate C-acetyltransferase (thioester-hydrolysing) (MNXR1298_i), EC 2.3.3.1, 2.3.3.3, 4.1.3.7
   H2O + acetyl-CoA(4-) + oxaloacetate <=> H(+) + CoA + citrate  (intracellular)

17. citrate hydro-lyase (cis-aconitate-forming) (MNXR443_i), EC 4.2.1.3, 4.2.1.4
   H2O + cis-aconitate(3-) <=> citrate  (intracellular)
   Genes: Calkro_2109 or MetaCyc_GI5C_2161_MONOMER

18. pyruvate:ferredoxin 2-oxidoreductase (CoA-acetylating) (MNXR56605_i), EC 1.2.7.-, 1.2.7.1
   H(+) + CO(2) + reduced ferredoxin + acetyl-CoA(4-) <=> CoA + oxidized ferredoxin + pyruvate  (intracellular)
   Genes: Calkro_1006 or Calkro_1007 or Calkro_1777 or Calkro_1778 or Calkro_1779 or Calkro_1780 or Calkro_1927 or Calkro_1928 or MetaCyc_GI5C_1030_MONOMER or MetaCyc_GI5C_1822_MONOMER or MetaCyc_GI5C_1823_MONOMER

19. oxalosuccinate carboxy-lyase (2-oxoglutarate-forming) (MNXR5404_i), EC 1.1.1.41, 1.1.1.42, 4.1.1.-
   H(+) + oxalatosuccinate(3-) <=> CO(2) + 2-oxoglutarate  (intracellular)
   Genes: Calkro_2108

20. succinyl-CoA:enzyme N6-(dihydrolipoyl)lysine S-succinyltransferase (MNXR15076_i), EC 2.3.1.61
   dihydrolipoylprotein + succinyl-CoA(5-) <=> CoA + [Dihydrolipoyllysine-residue succinyltransferase] S-succinyldihydrolipoyllysine  (intracellular)
   Genes: Calkro_1596 or Calkro_1597 or Calkro_1598 or Calkro_1599 or Calkro_1927

21. Isocitrate:NADP+ oxidoreductase (MNXR35657_i), EC 1.1.1.42
   H(+) + oxalatosuccinate(3-) + NADPH <=> NADP(+) + isocitrate(3-)  (intracellular)
   Genes: Calkro_2108

22. Succinate:ubiquinone oxidoreductase (MNXR35686_i), EC 1.3.5.1
   succinate(2-) + Ubiquinone <=> Ubiquinol + fumarate(2-)  (intracellular)
   Genes: Calkro_0547

Genes: Calkro_1928, Calkro_1927, Calkro_1006, Calkro_1007, Calkro_1777, Calkro_1778, Calkro_1779, Calkro_1780, Calkro_1596, Calkro_1597, Calkro_1598, Calkro_1599, Calkro_1926, Calkro_2242, MetaCyc_GI5C_2300_MONOMER, MetaCyc_GI5C_1030_MONOMER, MetaCyc_GI5C_1822_MONOMER, MetaCyc_GI5C_1823_MONOMER, Calkro_2108, Calkro_2137, Calkro_2566, MetaCyc_GI5C_2623_MONOMER, Calkro_2109, MetaCyc_GI5C_2161_MONOMER, Calkro_1960, Calkro_2144, Calkro_2145, Calkro_0331, Calkro_1382, Calkro_0547, MetaCyc_GI5C_819_MONOMER